Organism: Agreia pratensis. Proteins placed by automatic annotation (unreviewed entries).

Sub-pathway: 1,4-dihydroxy-2-naphthoate from chorismate
Step 2 of 7: 2-succinyl-5-enolpyruvyl-6-hydroxy-3-cyclohexene-1-carboxylic-acid synthase (EC 2.2.1.9). Genes: menD (SAMN06296010_0740, A0A1X7IPM4)
  isochorismate + 2-oxoglutarate + H(+) = 5-enolpyruvoyl-6-hydroxy-2-succinyl-cyclohex-3-ene-1-carboxylate + CO2 [RHEA:25593]
Step 4 of 7: o-succinylbenzoate synthase (EC 4.2.1.113). Genes: menC (SAMN06296010_0752, A0A1X7IQ85)
  (1R,6R)-6-hydroxy-2-succinyl-cyclohexa-2,4-diene-1-carboxylate = 2-succinylbenzoate + H2O [RHEA:10196]
Step 6 of 7: 1,4-dihydroxy-2-naphthoyl-CoA synthase (EC 4.1.3.36). Genes: menB (SAMN06296010_0749, A0A1X7IP01)
  2-succinylbenzoyl-CoA + H(+) = 1,4-dihydroxy-2-naphthoyl-CoA + H2O [RHEA:26562]

Not placed at a step:
Other members. Genes: SAMN06296010_0542 (A0A1X7IHR7)

Pathway: 1,4-dihydroxy-2-naphthoate biosynthesis (quinol/quinone metabolism) in Agreia pratensis.
